AGORA2 Paraclostridium bifermentans SU1074NT: Tetrahydrobiopterin metabolism
Organism: Paraclostridium bifermentans SU1074NT
3 reactions and 2 genes.
Reactions are grouped by the subsystem they have in other AGORA2 strains.

reaction | equation | compartment | EC | gene rule | PMID
6, 7-Dihydropteridine Reductase | 6,7-dihydrobiopterin + H+ + NADH => NAD+ + 5,6,7,8-tetrahydrobiopterin | cytoplasm | 1.5.1.34 | Paraclostridium_bifermentans_SU1074NT__.RAST.CDS.3204 | -
GTP Cyclohydrolase I | GTP + H2O => 7,8-dihydroneopterin 3-triphosphate(4-) + Formate + H+ | cytoplasm | 3.5.4.16 | Paraclostridium_bifermentans_SU1074NT__.RAST.CDS.345 | -
NADPH:6, 7-Dihydropteridine Oxidoreductase Ec:1.5.1.34 | 6,7-dihydrobiopterin + H+ + NADPH => NADP+ + 5,6,7,8-tetrahydrobiopterin | cytoplasm | - | Paraclostridium_bifermentans_SU1074NT__.RAST.CDS.3204 | -

Genes: Paraclostridium_bifermentans_SU1074NT__.RAST.CDS.3204, Paraclostridium_bifermentans_SU1074NT__.RAST.CDS.345